# Pantothenate and CoA biosynthesis - Corynebacterium maris
KEGG pathway cmd00770
Organism: Corynebacterium maris (Prokaryotes > Bacteria > Actinomycetota > Corynebacterium)
Genes are placed on KEGG's reference pathway by orthology. The organism may not use every step.
Class: Metabolism > Metabolism of cofactors and vitamins

Pantothenate biosynthesis, valine/L-aspartate => pantothenate (module M00119, complete in this genome):
1. L-Valine <=> 3-Methyl-2-oxobutanoic acid. L-Valine + 2-Oxoglutarate <=> 3-Methyl-2-oxobutanoic acid + L-Glutamate (R01214, EC 2.6.1.42). Catalysed by branched-chain amino acid aminotransferase: B841_08970.
2. 3-Methyl-2-oxobutanoic acid => 2-Dehydropantoate. 5,10-Methylenetetrahydrofolate + 3-Methyl-2-oxobutanoic acid + H2O <=> Tetrahydrofolate + 2-Dehydropantoate (R01226, EC 2.1.2.11). Catalysed by 3-methyl-2-oxobutanoate hydroxymethyltransferase: panB (B841_00085).
3. 2-Dehydropantoate <=> (R)-Pantoate. (R)-Pantoate + NADP+ <=> 2-Dehydropantoate + NADPH + H+ (R02472, EC 1.1.1.169). Catalysed by 2-dehydropantoate 2-reductase: B841_05125.
4. New starting compound: L-Aspartate => beta-Alanine. L-Aspartate <=> beta-Alanine + CO2 (R00489, EC 4.1.1.11). Catalysed by aspartate 1-decarboxylase: B841_00280.
5. (R)-Pantoate + beta-Alanine => Pantothenate. ATP + (R)-Pantoate + beta-Alanine <=> AMP + Diphosphate + Pantothenate (R02473, EC 6.3.2.1). Catalysed by pantoate--beta-alanine ligase: panC (B841_00080), B841_11225.

Coenzyme A biosynthesis, pantothenate => CoA (module M00120, complete in this genome):
1. Pantothenate => D-4'-Phosphopantothenate. ATP + Pantothenate <=> ADP + D-4'-Phosphopantothenate (R03018, EC 2.7.1.33). Catalysed by type I pantothenate kinase: B841_04555.
2. D-4'-Phosphopantothenate => (R)-4'-Phosphopantothenoyl-L-cysteine. CTP + D-4'-Phosphopantothenate + L-Cysteine <=> CMP + Diphosphate + (R)-4'-Phosphopantothenoyl-L-cysteine (R04231, EC 6.3.2.5). Catalysed by phosphopantothenoylcysteine decarboxylase / phosphopantothenate---cysteine ligase: B841_07175.
3. (R)-4'-Phosphopantothenoyl-L-cysteine => Pantetheine 4'-phosphate. (R)-4'-Phosphopantothenoyl-L-cysteine <=> Pantetheine 4'-phosphate + CO2 (R03269, EC 4.1.1.36). Catalysed by phosphopantothenoylcysteine decarboxylase / phosphopantothenate---cysteine ligase: B841_07175.
4. Pantetheine 4'-phosphate <=> Dephospho-CoA. ATP + Pantetheine 4'-phosphate <=> Diphosphate + Dephospho-CoA (R03035, EC 2.7.7.3). Catalysed by pantetheine-phosphate adenylyltransferase: coaD (B841_06195).
5. Dephospho-CoA => CoA. ATP + Dephospho-CoA <=> ADP + CoA (R00130, EC 2.7.1.24). Catalysed by dephospho-CoA kinase: coaE (B841_06290).

Further reactions:
  3-Aminopropanal => beta-Alanine. 3-Aminopropanal + NAD+ + H2O <=> beta-Alanine + NADH + H+ (R00904, EC 1.2.1.3). Catalysed by aldehyde dehydrogenase (NAD+): B841_09460, B841_12580.
  CoA + Apo-[acyl-carrier protein] => Acyl-carrier protein + Adenosine 3',5'-bisphosphate. CoA + Apo-[acyl-carrier protein] <=> Adenosine 3',5'-bisphosphate + Acyl-carrier protein (R01625, EC 2.7.8.7). Catalysed by holo-[acyl-carrier protein] synthase: acpS (B841_10610); enterobactin synthetase component D / holo-[acyl-carrier protein] synthase: B841_07965.
  Acyl-carrier protein => Pantetheine 4'-phosphate + Apo-[acyl-carrier protein]. Acyl-carrier protein + H2O <=> Pantetheine 4'-phosphate + Apo-[acyl-carrier protein] (R01623, EC 3.1.4.14). Catalysed by [acyl-carrier-protein] phosphodiesterase: B841_07970.
  Pyruvate => (S)-2-Acetolactate. (S)-2-Acetolactate + CO2 <=> 2 Pyruvate (R00226, EC 2.2.1.6). Catalysed by acetolactate synthase I/II/III large subunit: B841_06025; acetolactate synthase I/III small subunit: ilvH (B841_06030).
  (S)-2-Acetolactate => (R)-2,3-Dihydroxy-3-methylbutanoate. (R)-2,3-Dihydroxy-3-methylbutanoate + NADP+ <=> (S)-2-Acetolactate + NADPH + H+ (R04439, EC 1.1.1.86). Catalysed by ketol-acid reductoisomerase: B841_06035.
  (R)-2,3-Dihydroxy-3-methylbutanoate => 3-Methyl-2-oxobutanoic acid. (R)-2,3-Dihydroxy-3-methylbutanoate <=> 3-Methyl-2-oxobutanoic acid + H2O (R04441, EC 4.2.1.9). Catalysed by dihydroxy-acid dehydratase: B841_06010, B841_10790.
  Pantetheine => Pantetheine 4'-phosphate. ATP + Pantetheine <=> ADP + Pantetheine 4'-phosphate (R02971, EC 2.7.1.33). Catalysed by type I pantothenate kinase: B841_04555.
  N-((R)-Pantothenoyl)-L-cysteine => (R)-4'-Phosphopantothenoyl-L-cysteine. ATP + N-((R)-Pantothenoyl)-L-cysteine <=> ADP + (R)-4'-Phosphopantothenoyl-L-cysteine (R04391, EC 2.7.1.33). Catalysed by type I pantothenate kinase: B841_04555.

Modules complete in this genome:
  Valine/isoleucine biosynthesis, pyruvate => valine / 2-oxobutanoate => isoleucine (M00019)
  Pantothenate biosynthesis, valine/L-aspartate => pantothenate (M00119)
  Coenzyme A biosynthesis, pantothenate => CoA (M00120)
